A KEGG organism pathway
Organism: Caproicibacterium argilliputei (Prokaryotes > Bacteria > Clostridia > Caproicibacterium)
Projected from a reference pathway through KEGG orthologs, so not all of it need apply to this organism.
Only part of this genome's gene assignments is listed here.

Genes:
ligA (PXC00_06590): NAD-dependent DNA ligase LigA [K01972; EC 6.5.1.2]
PXC00_09380: DNA polymerase III subunit alpha [K02337; EC 2.7.7.7]
dnaN (PXC00_00010): DNA polymerase III subunit beta [K02338; EC 2.7.7.7]
dnaN (PXC00_06175): DNA polymerase III subunit beta [K02338; EC 2.7.7.7]
holA (PXC00_04225): DNA polymerase III subunit delta [K02340; EC 2.7.7.7]
PXC00_00165: ATP-binding protein [K02341; EC 2.7.7.7]
dnaX (PXC00_03665): DNA polymerase III subunit gamma/tau [K02343; EC 2.7.7.7]
PXC00_00455: single-stranded DNA-binding protein [K03111]
PXC00_03190: single-stranded DNA-binding protein [K03111]
PXC00_06190: single-stranded DNA-binding protein [K03111]
PXC00_06205: single-stranded DNA-binding protein [K03111]
PXC00_06220: single-stranded DNA-binding protein [K03111]
ssb (PXC00_07495): single-stranded DNA-binding protein [K03111]
mutS (PXC00_08845): DNA mismatch repair protein MutS [K03555]
mutL (PXC00_08835): DNA mismatch repair endonuclease MutL [K03572]
xseA (PXC00_05460): exodeoxyribonuclease VII large subunit [K03601; EC 3.1.11.6]
xseB (PXC00_05465): exodeoxyribonuclease VII small subunit [K03602; EC 3.1.11.6]
PXC00_04160: 3'-5' exonuclease [K03657; EC 5.6.2.4]
PXC00_06890: PolC-type DNA polymerase III [K03763; EC 2.7.7.7]
PXC00_07555: DNA adenine methylase [K06223; EC 2.1.1.72]
PXC00_13195: DNA adenine methylase [K06223; EC 2.1.1.72]
PXC00_00735: endonuclease MutS2 [K07456]
recJ (PXC00_09285): single-stranded-DNA-specific exonuclease RecJ [K07462; EC 3.1.-.-]

This pathway is Mismatch repair - Caproicibacterium argilliputei.
KEGG pathway carl03430
Class: Genetic Information Processing > Replication and repair
